Organism: Musa acuminata
Source: MapMan bin assignment (PLAZA 5.0)

Polymerase activities (34):
Ma07_g24520 Ma05_g19180 Ma04_g19130 Ma05_g22970 Ma10_g27140 Ma01_g11570 Ma04_g19120 Ma10_g07900 Ma05_g02380 Ma11_g21880 Ma10_g02300 Ma02_g08200 Ma01_g19290 Ma08_g27780 Ma08_g28950 Ma10_g27120 Ma01_g00250 Ma01_g00260 Ma05_g12140 Ma01_g00240 Ma05_g03500 Ma07_g22390 Ma10_g07890 Ma03_g10080 Ma01_g09190
Ma01_g00270 Ma11_g00740 Ma06_g03060 Ma08_g26620 Ma05_g21140 Ma10_g07880 Ma10_g13930 Ma03_g29400 Ma00_g01170

Transcriptional regulation (105):
Ma00_g04760, Ma01_g01380, Ma01_g10200, Ma02_g10430, Ma03_g02540, Ma03_g10940, Ma03_g23700, Ma03_g26060, Ma03_g28810, Ma03_g31100, Ma04_g00910, Ma04_g01020, Ma04_g01780, Ma04_g01790, Ma04_g01800, Ma04_g01820, Ma04_g01830, Ma04_g01840, Ma04_g01850, Ma04_g01860, Ma04_g01870, Ma04_g01880, Ma04_g01890, Ma04_g02110, Ma04_g02120,
Ma04_g18990, Ma04_g27360, Ma04_g29580, Ma04_g36810, Ma04_g39400, Ma05_g21140, Ma05_g25670, Ma06_g00280, Ma06_g00300, Ma06_g00310, Ma06_g04260, Ma06_g24730, Ma06_g32930, Ma07_g04970, Ma07_g17110, Ma07_g22230, Ma07_g26010, Ma09_g12050, Ma10_g01290, Ma10_g01300, Ma10_g01310, Ma10_g01320, Ma10_g02960, Ma10_g09510, Ma10_g23780,
Ma10_g23820, Ma10_g23830, Ma10_g23840, Ma10_g24060, Ma10_g24070, Ma10_g24080, Ma10_g24090, Ma10_g24100, Ma10_g24110, Ma10_g24120, Ma10_g24130, Ma10_g24140, Ma10_g24160, Ma10_g24170, Ma10_g24180, Ma10_g24190, Ma10_g24200, Ma10_g24210, Ma10_g24220, Ma10_g24230, Ma10_g24240, Ma10_g24250, Ma10_g24260, Ma10_g24270, Ma10_g24290,
Ma10_g24300, Ma10_g24310, Ma10_g24320, Ma10_g24340, Ma10_g24350, Ma10_g24360, Ma10_g24370, Ma10_g24380, Ma10_g24390, Ma10_g30270, Ma10_g30280, Ma10_g30290, Ma10_g30430, Ma10_g30480, Ma10_g30490, Ma10_g30500, Ma10_g30510, Ma10_g30530, Ma10_g30540, Ma10_g30550, Ma10_g30570, Ma10_g30580, Ma10_g30590, Ma10_g30600, Ma10_g30610,
Ma10_g30630, Ma10_g31320, Ma11_g04460, Ma11_g07660, Ma11_g15590

MapMan bin: RNA biosynthesis > organelle machinery
Identifier: 15.6
Parent bin: RNA biosynthesis
Child terms with annotated genes: RNA biosynthesis > organelle machinery > RNA polymerase activities (34); RNA biosynthesis > organelle machinery > transcriptional regulation (105)
